A KEGG organism pathway
Organism: Pelagerythrobacter marensis (Prokaryotes > Bacteria > Alphaproteobacteria > Pelagerythrobacter)
Derived from the reference map by orthology, which does not show that the pathway is active here.

Reaction sequence 1 (genes listed for only part of it):
1) Chorismate <=> 4-Hydroxybenzoate. Reaction R01302. No gene is listed for this step.
2) 4-Hydroxybenzoate + all-trans-Polyprenyl diphosphate => 4-Hydroxy-3-polyprenylbenzoate. all-trans-Polyprenyl diphosphate + 4-Hydroxybenzoate <=> 4-Hydroxy-3-polyprenylbenzoate + Diphosphate (R05000, EC 2.5.1.39). Catalysed by 4-hydroxybenzoate polyprenyltransferase: AM2010_608.
3) 4-Hydroxy-3-polyprenylbenzoate => 2-Polyprenylphenol. Reaction R04985. No gene is listed for this step.
4) 2-Polyprenylphenol => 2-Polyprenyl-6-hydroxyphenol. Reaction R08768. No gene is listed for this step.
5) 2-Polyprenyl-6-hydroxyphenol => 2-Polyprenyl-6-methoxyphenol. 2-Polyprenyl-6-hydroxyphenol + S-Adenosyl-L-methionine <=> 2-Polyprenyl-6-methoxyphenol + S-Adenosyl-L-homocysteine (R08769, EC 2.1.1.222). Catalysed by 2-polyprenyl-6-hydroxyphenyl methylase / 3-demethylubiquinone-9 3-methyltransferase: AM2010_1963.
6) 2-Polyprenyl-6-methoxyphenol => 2-Methoxy-6-all-trans-polyprenyl-1,4-benzoquinol. 2-Polyprenyl-6-methoxyphenol + Oxygen <=> 2-Methoxy-6-all-trans-polyprenyl-1,4-benzoquinol + H2O (R12658, EC 1.14.13.-). Catalysed by 2-octaprenyl-6-methoxyphenol hydroxylase: AM2010_1799.
7) 2-Methoxy-6-all-trans-polyprenyl-1,4-benzoquinol => 5-Methoxy-2-methyl-3-(all-trans-polyprenyl)benzene-1,4-diol. S-Adenosyl-L-methionine + 2-Methoxy-6-all-trans-polyprenyl-1,4-benzoquinol <=> S-Adenosyl-L-homocysteine + 5-Methoxy-2-methyl-3-(all-trans-polyprenyl)benzene-1,4-diol (R09737, EC 2.1.1.201). Catalysed by demethylmenaquinone methyltransferase / 2-methoxy-6-polyprenyl-1,4-benzoquinol methylase: AM2010_2699.
8) 5-Methoxy-2-methyl-3-(all-trans-polyprenyl)benzene-1,4-diol => 3-Demethylubiquinol. 5-Methoxy-2-methyl-3-(all-trans-polyprenyl)benzene-1,4-diol + Reduced acceptor + Oxygen <=> 3-Demethylubiquinol + Acceptor + H2O (R12067, EC 1.14.99.60). Catalysed by 3-demethoxyubiquinol 3-hydroxylase: AM2010_2197.
9) 3-Demethylubiquinol => Ubiquinol. S-Adenosyl-L-methionine + 3-Demethylubiquinol <=> S-Adenosyl-L-homocysteine + Ubiquinol (R12657, EC 2.1.1.64). Catalysed by 2-polyprenyl-6-hydroxyphenyl methylase / 3-demethylubiquinone-9 3-methyltransferase: AM2010_1963.

Further reactions:
  1,4-Dihydroxy-2-naphthoyl-CoA => 1,4-Dihydroxy-2-naphthoate. 1,4-Dihydroxy-2-naphthoyl-CoA + H2O <=> 1,4-Dihydroxy-2-naphthoate + CoA (R07262, EC 3.1.2.28). Catalysed by 1,4-dihydroxy-2-naphthoyl-CoA hydrolase: AM2010_164.
  Demethylmenaquinol => Menaquinol. Demethylmenaquinol + S-Adenosyl-L-methionine <=> Menaquinol + S-Adenosyl-L-homocysteine (R09736, EC 2.1.1.163). Catalysed by demethylmenaquinone methyltransferase / 2-methoxy-6-polyprenyl-1,4-benzoquinol methylase: AM2010_2699.
  Phylloquinone => Phylloquinol. Phylloquinone + NADH + H+ <=> Phylloquinol + NAD+ (R03816, EC 1.6.5.2). Catalysed by NAD(P)H dehydrogenase (quinone): AM2010_1884.
  Links 2-Polyprenyl-3-methyl-6-methoxy-1,4-benzoquinone and 2-Polyprenyl-3-methyl-5-hydroxy-6-methoxy-1,4-benzoquinone. 2-Polyprenyl-3-methyl-6-methoxy-1,4-benzoquinone + Reduced acceptor + Oxygen <=> 2-Polyprenyl-3-methyl-5-hydroxy-6-methoxy-1,4-benzoquinone + Acceptor + H2O (R08775, EC 1.14.13.-). Catalysed by 3-demethoxyubiquinol 3-hydroxylase: AM2010_2197.
  Menaquinone => Menaquinol. Menaquinone + H+ + NADH <=> Menaquinol + NAD+ (R02964, EC 1.6.5.2). Catalysed by NAD(P)H dehydrogenase (quinone): AM2010_1884.
  3-(4-Hydroxyphenyl)pyruvate => Homogentisate. 3-(4-Hydroxyphenyl)pyruvate + Oxygen <=> Homogentisate + CO2 (R02521, EC 1.13.11.27). Catalysed by 4-hydroxyphenylpyruvate dioxygenase: AM2010_988.
  4-Hydroxybenzoyl-CoA => 4-Hydroxybenzoate. 4-Hydroxybenzoyl-CoA + H2O <=> 4-Hydroxybenzoate + CoA (R01301, EC 3.1.2.23). Catalysed by 4-hydroxybenzoyl-CoA thioesterase: AM2010_2425.
  2-Polyprenyl-6-methoxyphenol + Oxygen <=> 2-Polyprenyl-6-methoxy-1,4-benzoquinone + H2O (R08773, EC 1.14.13.-). Catalysed by 2-octaprenyl-6-methoxyphenol hydroxylase: AM2010_1799.
  2-Polyprenyl-6-methoxy-1,4-benzoquinone + S-Adenosyl-L-methionine <=> 2-Polyprenyl-3-methyl-6-methoxy-1,4-benzoquinone + S-Adenosyl-L-homocysteine (R08774). Catalysed by demethylmenaquinone methyltransferase / 2-methoxy-6-polyprenyl-1,4-benzoquinol methylase: AM2010_2699.

The pathway described above: Ubiquinone and other terpenoid-quinone biosynthesis - Pelagerythrobacter marensis
KEGG pathway amx00130
Class: Metabolism > Metabolism of cofactors and vitamins
